Organism: Oryza sativa ssp. indica
Source: MapMan bin assignment (PLAZA 5.0)

Genes assigned to this bin (1):
- OsR498G0511445100.01

MapMan bin: DNA damage response > nucleotide excision repair (NER) > global genome nucleotide excision repair (GG-NER) > UV-damaged DNA-binding protein (UV-DDB) heterodimer > ubiquitination complex adapter component DDB1
Identifier: 14.6.1.3.1
Parent bin: DNA damage response > nucleotide excision repair (NER) > global genome nucleotide excision repair (GG-NER) > UV-damaged DNA-binding protein (UV-DDB) heterodimer
